# Base excision repair - Pseudomonas stagnisoli
KEGG pathway pstp03410
Organism: Pseudomonas stagnisoli (Prokaryotes > Bacteria > other Gammaproteobacteria > Pseudomonas)
Derived from the reference map by orthology, which does not show that the pathway is active here.
Only part of this genome's gene assignments is listed here.
Class: Genetic Information Processing > Replication and repair

Base excision repair (BER) is the predominant DNA damage repair pathway for the processing of small base lesions, derived from oxidation and alkylation damages. BER is normally defined as DNA repair initiated by lesion-specific DNA glycosylases and completed by either of the two sub-pathways: short-patch BER where only one nucleotide is replaced and long-patch BER where 2-13 nucleotides are replaced. Each sub-pathway of BER relies on the formation of protein complexes that assemble at the site of the DNA lesion and facilitate repair in a coordinated fashion. This process of complex formation appears to provide an increase in specificity and efficiency to the BER pathway, thereby facilitating the maintenance of genome integrity by preventing the accumulation of highly toxic repair intermediates.

Genes:
* polA (ACOAPY_00360): DNA polymerase I [K02335; EC 2.7.7.7]
* ung (ACOAPY_15405): uracil-DNA glycosylase [K03648; EC 3.2.2.27]
* mutM (ACOAPY_02415): formamidopyrimidine-DNA glycosylase [K10563; EC 3.2.2.23, 4.2.99.18]
* nth (ACOAPY_13080): endonuclease III [K10773; EC 3.2.2.-, 4.2.99.18]
